Organism: Gemmata massiliana. Proteins placed by automatic annotation (unreviewed entries).

Member: phosphatidylglycerol--prolipoprotein diacylglyceryl transferase (EC 2.5.1.145). Genes: lgt (SOIL9_59260, A0A6P2CRR5)
  L-cysteinyl-[prolipoprotein] + a 1,2-diacyl-sn-glycero-3-phospho-(1'-sn-glycerol) = an S-1,2-diacyl-sn-glyceryl-L-cysteinyl-[prolipoprotein] + sn-glycerol 1-phosphate + H(+) [RHEA:56712]

Pathway: lipoprotein biosynthesis (diacylglyceryl transfer) (protein modification) in Gemmata massiliana.
